L-serine biosynthesis in Corynebacterium pseudotuberculosis C231

Class: Amino-acid biosynthesis. Proteins placed by automatic annotation (unreviewed entries).

Sub-pathway: L-serine from 3-phospho-D-glycerate
Step 1 of 3: phosphoglycerate dehydrogenase (EC 1.1.1.95); 2-oxoglutarate reductase (EC 1.1.1.399). Genes: CPC231_04500 (D9Q9Z9)
  (2R)-3-phosphoglycerate + NAD(+) = 3-phosphooxypyruvate + NADH + H(+) [RHEA:12641]
  (R)-2-hydroxyglutarate + NAD(+) = 2-oxoglutarate + NADH + H(+) [RHEA:49612]
Step 2 of 3: phosphoserine transaminase (EC 2.6.1.52). Genes: serC (CPC231_03045, D9Q963)
  O-phospho-L-serine + 2-oxoglutarate = 3-phosphooxypyruvate + L-glutamate [RHEA:14329]
  4-(phosphooxy)-L-threonine + 2-oxoglutarate = (R)-3-hydroxy-2-oxo-4-phosphooxybutanoate + L-glutamate [RHEA:16573]
Step 3 of 3: phosphoserine phosphatase (EC 3.1.3.3). Genes: serB (CPC231_08390, D9QC52)
  O-phospho-D-serine + H2O = D-serine + phosphate [RHEA:24873]
  O-phospho-L-serine + H2O = L-serine + phosphate [RHEA:21208]
